Thiamine diphosphate biosynthesis in Hymenobacter psychrophilus

Class: Cofactor biosynthesis. Proteins placed by automatic annotation (unreviewed entries).

Sub-pathway: thiamine phosphate from 4-amino-2-methyl-5-diphosphomethylpyrimidine and 4-methyl-5-(2-phosphoethyl)-thiazole
Step 1 of 1: thiamine phosphate synthase (EC 2.5.1.3). Genes: thiE (SAMN04488069_11094, A0A1H3L465)
  2-(2-carboxy-4-methylthiazol-5-yl)ethyl phosphate + 4-amino-2-methyl-5-(diphosphooxymethyl)pyrimidine + 2 H(+) = thiamine phosphate + CO2 + diphosphate [RHEA:47848]
  4-methyl-5-(2-phosphooxyethyl)-thiazole + 4-amino-2-methyl-5-(diphosphooxymethyl)pyrimidine + H(+) = thiamine phosphate + diphosphate [RHEA:22328]
  2-[(2R,5Z)-2-carboxy-4-methylthiazol-5(2H)-ylidene]ethyl phosphate + 4-amino-2-methyl-5-(diphosphooxymethyl)pyrimidine + 2 H(+) = thiamine phosphate + CO2 + diphosphate [RHEA:47844]

Sub-pathway: thiamine diphosphate from thiamine phosphate
Step 1 of 1: thiamine-phosphate kinase (EC 2.7.4.16). Genes: thiL (SAMN04488069_102426, A0A1H3DMS9)
  thiamine phosphate + ATP = thiamine diphosphate + ADP [RHEA:15913]

Not placed at a step:
Member: phosphomethylpyrimidine synthase (EC 4.1.99.17). Genes: thiC (SAMN04488069_11092, A0A1H3L5B5)
  5-amino-1-(5-phospho-beta-D-ribosyl)imidazole + S-adenosyl-L-methionine = 4-amino-2-methyl-5-(phosphooxymethyl)pyrimidine + CO + 5'-deoxyadenosine + formate + L-methionine + 3 H(+) [RHEA:24840]
Member: thiazole synthase (EC 2.8.1.10). Genes: thiG (SAMN04488069_11095, A0A1H3L484)
  [ThiS sulfur-carrier protein]-C-terminal-Gly-aminoethanethioate + 2-iminoacetate + 1-deoxy-D-xylulose 5-phosphate = [ThiS sulfur-carrier protein]-C-terminal Gly-Gly + 2-[(2R,5Z)-2-carboxy-4-methylthiazol-5(2H)-ylidene]ethyl phosphate + 2 H2O + H(+) [RHEA:26297]
